MapMan bin: Protein biosynthesis > translation initiation > mRNA loading > mRNA unwinding factor (eIF4A)
Species: Punica granatum
Database: MapMan bin assignment (PLAZA 5.0)
Identifier: 17.4.2.1
Parent bin: Protein biosynthesis > translation initiation > mRNA loading

Genes assigned to this bin (2):
- PGR119G1892
- PGR102G1765
